L-tryptophan biosynthesis in Micromonas commoda

Class: Amino-acid biosynthesis. Proteins placed by automatic annotation (unreviewed entries).

Sub-pathway: L-tryptophan from chorismate
Step 4 of 5: indole-3-glycerol-phosphate synthase (EC 4.1.1.48). Genes: MICPUN_55656 (C1DZA7)
  1-(2-carboxyphenylamino)-1-deoxy-D-ribulose 5-phosphate + H(+) = (1S,2R)-1-C-(indol-3-yl)glycerol 3-phosphate + CO2 + H2O [RHEA:23476]
Step 5 of 5: tryptophan synthase (EC 4.2.1.20). Genes: MICPUN_93438 (C1DY75), MICPUN_79000 (C1DZ74), MICPUN_53147 (C1FGK1)
  (1S,2R)-1-C-(indol-3-yl)glycerol 3-phosphate + L-serine = D-glyceraldehyde 3-phosphate + L-tryptophan + H2O [RHEA:10532]

Not placed at a step:
Other members. Genes: MICPUN_79310 (C1E0B2), MICPUN_103599 (C1FIL2)
